Isopentenyl diphosphate biosynthesis via DXP pathway in Thauera humireducens

Class: Isoprenoid biosynthesis. Proteins placed by automatic annotation (unreviewed entries).

Sub-pathway: isopentenyl diphosphate from 1-deoxy-D-xylulose 5-phosphate
Step 1 of 6: 1-deoxy-D-xylulose-5-phosphate reductoisomerase (EC 1.1.1.267). Genes: dxr (AC731_005075, A0A127K329)
  2-C-methyl-D-erythritol 4-phosphate + NADP(+) = 1-deoxy-D-xylulose 5-phosphate + NADPH + H(+) [RHEA:13717]
Step 2 of 6: 2-C-methyl-D-erythritol 4-phosphate cytidylyltransferase (EC 2.7.7.60). Genes: ispD (AC731_004510, A0A127K2S3)
  2-C-methyl-D-erythritol 4-phosphate + CTP + H(+) = 4-CDP-2-C-methyl-D-erythritol + diphosphate [RHEA:13429]
Step 3 of 6: 4-(cytidine 5'-diphospho)-2-C-methyl-D-erythritol kinase (EC 2.7.1.148). Genes: ipk (AC731_012335, A0A127K6T8)
  4-CDP-2-C-methyl-D-erythritol + ATP = 4-CDP-2-C-methyl-D-erythritol 2-phosphate + ADP + H(+) [RHEA:18437]
Step 4 of 6: 2-C-methyl-D-erythritol 2,4-cyclodiphosphate synthase (EC 4.6.1.12). Genes: ispF (AC731_004515, A0A127K2T6)
  4-CDP-2-C-methyl-D-erythritol 2-phosphate = 2-C-methyl-D-erythritol 2,4-cyclic diphosphate + CMP [RHEA:23864]
Step 5 of 6: (E)-4-hydroxy-3-methylbut-2-enyl-diphosphate synthase (flavodoxin) (EC 1.17.7.3). Genes: ispG (AC731_018825, A0A127KA39)
  (2E)-4-hydroxy-3-methylbut-2-enyl diphosphate + oxidized [flavodoxin] + H2O + 2 H(+) = 2-C-methyl-D-erythritol 2,4-cyclic diphosphate + reduced [flavodoxin] [RHEA:43604]
Step 6 of 6: 4-hydroxy-3-methylbut-2-enyl diphosphate reductase (EC 1.17.7.4). Genes: ispH (AC731_002285, A0A140IDQ1)
  isopentenyl diphosphate + 2 oxidized [2Fe-2S]-[ferredoxin] + H2O = (2E)-4-hydroxy-3-methylbut-2-enyl diphosphate + 2 reduced [2Fe-2S]-[ferredoxin] + 2 H(+) [RHEA:24488]
  dimethylallyl diphosphate + 2 oxidized [2Fe-2S]-[ferredoxin] + H2O = (2E)-4-hydroxy-3-methylbut-2-enyl diphosphate + 2 reduced [2Fe-2S]-[ferredoxin] + 2 H(+) [RHEA:24825]
